AGORA2 Mycobacterium abscessus subsp bolletii BD: Pyrimidine catabolism
Organism: Mycobacterium abscessus subsp bolletii BD
7 reactions and 6 genes.
Reactions are grouped by the subsystem they have in other AGORA2 strains.

- Cytidine + H2O + H+ => Ammonium + Uridine in the cytoplasm. Cytidine Deaminase (EC 3.5.4.5), encoded by Mycobacterium_abscessus_subsp_bolletii_BD__.RAST.CDS.3723.
- Deoxycytidine + H2O + H+ => Deoxyuridine + Ammonium in the cytoplasm. Deoxycytidine Deaminase (EC 3.5.4.5), encoded by Mycobacterium_abscessus_subsp_bolletii_BD__.RAST.CDS.3723.
- 5,6-dihydrouracil + H2O => N-carbamoyl-beta-alaninate + H+ in the cytoplasm. Dihydropyrimidinase (5, 6-Dihydrouracil) (EC 3.5.2.2), encoded by Mycobacterium_abscessus_subsp_bolletii_BD__.RAST.CDS.2704.
- 5,6-dihydrothymine + H2O => 3-Ureidoisobutyrate + H+ in the cytoplasm. Dihydropyrimidinase (Dihydrothymine) (EC 3.5.2.2), encoded by Mycobacterium_abscessus_subsp_bolletii_BD__.RAST.CDS.2704.
- dUTP + H2O => dUMP + H+ + Diphosphate in the cytoplasm. DUTP Diphosphatase (EC 3.6.1.-, 3.6.1.23, 3.6.1.9), encoded by Mycobacterium_abscessus_subsp_bolletii_BD__.RAST.CDS.2899.
- phosphate + Thymidine <=> 2-Deoxy-D-ribose 1-phosphate + Thymine in the cytoplasm. Thymidine Phosphorylase (EC 2.4.2.2, 2.4.2.4), encoded by Mycobacterium_abscessus_subsp_bolletii_BD__.RAST.CDS.3722.
- H2O + P1,P4-Bis(5-uridyl) tetraphosphate; UppppU <=> 2 H+ + UMP + UTP in the cytoplasm. P1,P4-Bis(5-nucleosyl)-tetraphosphate nucleotidohydrolase (EC 3.6.1.17), encoded by Mycobacterium_abscessus_subsp_bolletii_BD__.RAST.CDS.1440 or Mycobacterium_abscessus_subsp_bolletii_BD__.RAST.CDS.2551.

Genes: Mycobacterium_abscessus_subsp_bolletii_BD__.RAST.CDS.3723, Mycobacterium_abscessus_subsp_bolletii_BD__.RAST.CDS.2704, Mycobacterium_abscessus_subsp_bolletii_BD__.RAST.CDS.2899, Mycobacterium_abscessus_subsp_bolletii_BD__.RAST.CDS.3722, Mycobacterium_abscessus_subsp_bolletii_BD__.RAST.CDS.1440, Mycobacterium_abscessus_subsp_bolletii_BD__.RAST.CDS.2551